Pathway: Fatty acid biosynthesis - Ornithinimicrobium pratense
KEGG pathway serw00061
Organism: Ornithinimicrobium pratense (Prokaryotes > Bacteria > Actinomycetota > Ornithinimicrobium)
Derived from the reference map by orthology, which does not show that the pathway is active here.
Class: Metabolism > Lipid metabolism

## Fatty acid biosynthesis, initiation (module M00082, partly present)
(1) Acetyl-CoA <=> Malonyl-CoA. ATP + Acetyl-CoA + HCO3- <=> ADP + Orthophosphate + Malonyl-CoA (R00742, EC 6.4.1.2). Catalysed by acetyl-CoA/propionyl-CoA/long-chain acyl-CoA carboxylase, biotin carboxylase, biotin carboxyl carrier protein: FY030_10630.
(2) Malonyl-CoA => Malonyl-[acyl-carrier protein]. Malonyl-CoA + Acyl-carrier protein <=> CoA + Malonyl-[acyl-carrier protein] (R01626, EC 2.3.1.39). Catalysed by [acyl-carrier-protein] S-malonyltransferase: FY030_09145.
(3) From the substrate of step 1: Acetyl-CoA => Acetyl-[acyl-carrier protein]. Reaction R01624. No gene is listed for this step.
(4) Acetyl-[acyl-carrier protein] + Malonyl-[acyl-carrier protein] => Acetoacetyl-[acp]. Acetyl-[acyl-carrier protein] + Malonyl-[acyl-carrier protein] <=> Acetoacetyl-[acp] + CO2 + Acyl-carrier protein (R04355, EC 2.3.1.179). Catalysed by 3-oxoacyl-[acyl-carrier-protein] synthase II: fabF (FY030_09160).
- Alternative to steps 3-4: Acetyl-CoA + Malonyl-[acyl-carrier protein] => Acetoacetyl-[acp]. Acetyl-CoA + Malonyl-[acyl-carrier protein] <=> Acetoacetyl-[acp] + CoA + CO2 (R10707, EC 2.3.1.180). Catalysed by 3-oxoacyl-[acyl-carrier-protein] synthase III: FY030_09150.

## Further reactions
- Acetoacetyl-[acp] <=> (3R)-3-Hydroxybutanoyl-[acyl-carrier protein]. (3R)-3-Hydroxybutanoyl-[acyl-carrier protein] + NADP+ <=> Acetoacetyl-[acp] + NADPH + H+ (R04533, EC 1.1.1.100). Catalysed by 3-oxoacyl-[acyl-carrier protein] reductase: FY030_00080, FY030_08325, FY030_08345, FY030_12125, FY030_15415.
- Butyryl-[acp] + Malonyl-[acyl-carrier protein] => 3-Oxohexanoyl-[acp]. Butyryl-[acp] + Malonyl-[acyl-carrier protein] <=> 3-Oxohexanoyl-[acp] + CO2 + Acyl-carrier protein (R04952, EC 2.3.1.179). Catalysed by 3-oxoacyl-[acyl-carrier-protein] synthase II: fabF.
- 3-Oxohexanoyl-[acp] <=> (3R)-3-Hydroxyhexanoyl-[acyl-carrier protein]. (3R)-3-Hydroxyhexanoyl-[acyl-carrier protein] + NADP+ <=> 3-Oxohexanoyl-[acp] + NADPH + H+ (R04953, EC 1.1.1.100). Catalysed by 3-oxoacyl-[acyl-carrier protein] reductase: FY030_00080, FY030_08325, FY030_08345, FY030_12125, FY030_15415.
- Hexanoyl-[acp] + Malonyl-[acyl-carrier protein] => 3-Oxooctanoyl-[acp]. Hexanoyl-[acp] + Malonyl-[acyl-carrier protein] <=> 3-Oxooctanoyl-[acp] + CO2 + Acyl-carrier protein (R04957, EC 2.3.1.179). Catalysed by 3-oxoacyl-[acyl-carrier-protein] synthase II: fabF.
- 3-Oxooctanoyl-[acp] <=> (3R)-3-Hydroxyoctanoyl-[acyl-carrier protein]. (3R)-3-Hydroxyoctanoyl-[acyl-carrier protein] + NADP+ <=> 3-Oxooctanoyl-[acp] + NADPH + H+ (R04536, EC 1.1.1.100). Catalysed by 3-oxoacyl-[acyl-carrier protein] reductase: FY030_00080, FY030_08325, FY030_08345, FY030_12125, FY030_15415.
- Octanoyl-[acp] + Malonyl-[acyl-carrier protein] => 3-Oxodecanoyl-[acp]. Octanoyl-[acp] + Malonyl-[acyl-carrier protein] <=> 3-Oxodecanoyl-[acp] + CO2 + Acyl-carrier protein (R04960, EC 2.3.1.179). Catalysed by 3-oxoacyl-[acyl-carrier-protein] synthase II: fabF.
- 3-Oxodecanoyl-[acp] <=> (3R)-3-Hydroxydecanoyl-[acyl-carrier protein]. (3R)-3-Hydroxydecanoyl-[acyl-carrier protein] + NADP+ <=> 3-Oxodecanoyl-[acp] + NADPH (R04534, EC 1.1.1.100). Catalysed by 3-oxoacyl-[acyl-carrier protein] reductase: FY030_00080, FY030_08325, FY030_08345, FY030_12125, FY030_15415.
- Decanoyl-[acp] + Malonyl-[acyl-carrier protein] => 3-Oxododecanoyl-[acp]. Decanoyl-[acp] + Malonyl-[acyl-carrier protein] <=> 3-Oxododecanoyl-[acp] + CO2 + Acyl-carrier protein (R04963, EC 2.3.1.179). Catalysed by 3-oxoacyl-[acyl-carrier-protein] synthase II: fabF.
- 3-Oxododecanoyl-[acp] <=> (3R)-3-Hydroxydodecanoyl-[acyl-carrier protein]. (3R)-3-Hydroxydodecanoyl-[acyl-carrier protein] + NADP+ <=> 3-Oxododecanoyl-[acp] + NADPH + H+ (R04964, EC 1.1.1.100). Catalysed by 3-oxoacyl-[acyl-carrier protein] reductase: FY030_00080, FY030_08325, FY030_08345, FY030_12125, FY030_15415.
- Dodecanoyl-[acyl-carrier protein] + Malonyl-[acyl-carrier protein] => 3-Oxotetradecanoyl-[acp]. Dodecanoyl-[acyl-carrier protein] + Malonyl-[acyl-carrier protein] <=> 3-Oxotetradecanoyl-[acp] + CO2 + Acyl-carrier protein (R04726, EC 2.3.1.179). Catalysed by 3-oxoacyl-[acyl-carrier-protein] synthase II: fabF.
- 3-Oxotetradecanoyl-[acp] <=> (3R)-3-Hydroxytetradecanoyl-[acyl-carrier protein]. (3R)-3-Hydroxytetradecanoyl-[acyl-carrier protein] + NADP+ <=> 3-Oxotetradecanoyl-[acp] + NADPH + H+ (R04566, EC 1.1.1.100). Catalysed by 3-oxoacyl-[acyl-carrier protein] reductase: FY030_00080, FY030_08325, FY030_08345, FY030_12125, FY030_15415.
- Tetradecanoyl-[acp] + Malonyl-[acyl-carrier protein] => 3-Oxohexadecanoyl-[acp]. Tetradecanoyl-[acp] + Malonyl-[acyl-carrier protein] <=> 3-Oxohexadecanoyl-[acp] + CO2 + Acyl-carrier protein (R04968, EC 2.3.1.179). Catalysed by 3-oxoacyl-[acyl-carrier-protein] synthase II: fabF.
- 3-Oxohexadecanoyl-[acp] <=> (3R)-3-Hydroxypalmitoyl-[acyl-carrier protein]. (3R)-3-Hydroxypalmitoyl-[acyl-carrier protein] + NADP+ <=> 3-Oxohexadecanoyl-[acp] + NADPH + H+ (R04543, EC 1.1.1.100). Catalysed by 3-oxoacyl-[acyl-carrier protein] reductase: FY030_00080, FY030_08325, FY030_08345, FY030_12125, FY030_15415.
- Hexadecanoic acid => Palmitoyl-CoA. ATP + Hexadecanoic acid + CoA <=> AMP + Palmitoyl-CoA + Diphosphate (R01280, EC 6.2.1.3). Catalysed by long-chain-fatty-acid---CoA ligase: FY030_05510, FY030_06940, FY030_13210.
- Acyl-[acyl-carrier protein] + Malonyl-[acyl-carrier protein] => 3-Oxoacyl-[acyl-carrier protein]. Acyl-[acyl-carrier protein] + Malonyl-[acyl-carrier protein] <=> 3-Oxoacyl-[acyl-carrier protein] + CO2 + Acyl-carrier protein (R02768, EC 2.3.1.179). Catalysed by 3-oxoacyl-[acyl-carrier-protein] synthase II: fabF.
- 3-Oxoacyl-[acyl-carrier protein] <=> (3R)-3-Hydroxyacyl-[acyl-carrier protein]. (3R)-3-Hydroxyacyl-[acyl-carrier protein] + NADP+ <=> 3-Oxoacyl-[acyl-carrier protein] + NADPH + H+ (R02767, EC 1.1.1.100). Catalysed by 3-oxoacyl-[acyl-carrier protein] reductase: FY030_00080, FY030_08325, FY030_08345, FY030_12125, FY030_15415.
- Hexadecanoyl-[acp] + Malonyl-[acyl-carrier protein] => 3-Oxostearoyl-[acp]. Hexadecanoyl-[acp] + Malonyl-[acyl-carrier protein] <=> 3-Oxostearoyl-[acp] + Acyl-carrier protein + CO2 (R07762, EC 2.3.1.179). Catalysed by 3-oxoacyl-[acyl-carrier-protein] synthase II: fabF.
- 3-Oxostearoyl-[acp] <=> (3R)-3-Hydroxyoctadecanoyl-[acyl-carrier protein]. 3-Oxostearoyl-[acp] + NADPH + H+ <=> (3R)-3-Hydroxyoctadecanoyl-[acyl-carrier protein] + NADP+ (R07763, EC 1.1.1.100). Catalysed by 3-oxoacyl-[acyl-carrier protein] reductase: FY030_00080, FY030_08325, FY030_08345, FY030_12125, FY030_15415.
- Long-chain fatty acid => Long-chain acyl-CoA. ATP + Long-chain fatty acid + CoA <=> AMP + Diphosphate + Long-chain acyl-CoA (R00390, EC 6.2.1.3). Catalysed by long-chain-fatty-acid---CoA ligase: FY030_05510, FY030_06940, FY030_13210.

## Other genes on the map
- FY030_09155: acyl carrier protein [K02078]

## Modules complete in this genome
- beta-Oxidation, acyl-CoA synthesis (M00086)
